L-phenylalanine degradation in Seriola dumerili

Class: Amino-acid degradation. Proteins placed by automatic annotation (unreviewed entries).

Sub-pathway: acetoacetate and fumarate from L-phenylalanine
Step 1 of 6: phenylalanine 4-monooxygenase (EC 1.14.16.1). Genes: ENSSDUG00000016548.1 (A0A3B4UWJ8)
  (6R)-L-erythro-5,6,7,8-tetrahydrobiopterin + L-phenylalanine + O2 = (4aS,6R)-4a-hydroxy-L-erythro-5,6,7,8-tetrahydrobiopterin + L-tyrosine [RHEA:20273]
Step 2 of 6: tyrosine transaminase (EC 2.6.1.5); aromatic-amino-acid transaminase (EC 2.6.1.57). Genes: ENSSDUG00000004645.1 (A0A3B4TK19)
  L-tyrosine + 2-oxoglutarate = 3-(4-hydroxyphenyl)pyruvate + L-glutamate [RHEA:15093]
Step 4 of 6: homogentisate 1,2-dioxygenase (EC 1.13.11.5). Genes: ENSSDUG00000002878.1 (A0A3B4TCZ9)
  homogentisate + O2 = 4-maleylacetoacetate + H(+) [RHEA:15449]
Step 5 of 6: maleylacetoacetate isomerase (EC 5.2.1.2). Genes: ENSSDUG00000002765.1 (A0A3B4TC60)
  4-maleylacetoacetate = 4-fumarylacetoacetate [RHEA:14817]
Step 5 of 6: maleylacetoacetate isomerase (EC 5.2.1.2); glutathione transferase (EC 2.5.1.18). Genes: ENSSDUG00000002765.1 (A0A3B4TC89)
  4-maleylacetoacetate = 4-fumarylacetoacetate [RHEA:14817]
  RX + glutathione = an S-substituted glutathione + a halide anion + H(+) [RHEA:16437]
Step 6 of 6: fumarylacetoacetase (EC 3.7.1.2). Genes: ENSSDUG00000012276.1 (A0A3B4UDV8)
  4-fumarylacetoacetate + H2O = acetoacetate + fumarate + H(+) [RHEA:10244]
